# Multi-process regulation > circadian clock system > morning element regulation > repression factor (TZP)

Organism: Setaria viridis
Source: MapMan bin assignment (PLAZA 5.0)

Genes assigned to this bin (1):
- LOC117856760 (uncharacterized LOC117856760)

Identifier: 27.1.5.4
Parent bin: Multi-process regulation > circadian clock system > morning element regulation
